Pentose phosphate pathway in Campylobacter mucosalis DSM 21682
Subsystem of EMBL GEMs Campylobacter mucosalis DSM 21682, a genome-scale metabolic model of Campylobacter mucosalis DSM 21682. It holds 7 reactions and 5 genes.
The model file names no subsystems; reactions are grouped by the subsystem or pathway that their identifiers have in BiGG, VMH, KEGG or MetaCyc, so a group may be only a fragment of its pathway.

- Alpha-D-Ribose 5-phosphate <-> D-Ribulose 5-phosphate in the cytosol. Ribose-5-phosphate isomerase (EC 5.3.1.6), encoded by WP_034969811.1.
- D-Ribulose 5-phosphate <-> D-Xylulose 5-phosphate in the cytosol. Ribulose 5-phosphate 3-epimerase (EC 5.1.3.1), encoded by WP_034966737.1.
- Alpha-D-Ribose 5-phosphate + D-Xylulose 5-phosphate <-> Glyceraldehyde 3-phosphate + Sedoheptulose 7-phosphate in the cytosol. Transketolase (EC 2.2.1.1), encoded by WP_034970483.1.
- Glyceraldehyde 3-phosphate + Sedoheptulose 7-phosphate <-> D-Erythrose 4-phosphate + D-Fructose 6-phosphate in the cytosol. Transaldolase (EC 2.2.1.2), encoded by WP_034968912.1.
- Sedoheptulose 1,7-bisphosphate <-> Dihydroxyacetone phosphate + D-Erythrose 4-phosphate in the cytosol. Sedoheptulose 1,7-bisphosphate D-glyceraldehyde-3-phosphate-lyase (EC 4.1.2.13), encoded by WP_034967447.1.
- D-Erythrose 4-phosphate + D-Xylulose 5-phosphate <-> D-Fructose 6-phosphate + Glyceraldehyde 3-phosphate in the cytosol. Transketolase (EC 2.2.1.1), encoded by WP_034970483.1.
- ATP + Sedoheptulose 7-phosphate -> ADP + H+ + Sedoheptulose 1,7-bisphosphate in the cytosol. Phosphofructokinase (s7p) (EC 2.7.1.11), no gene assigned.

Genes: WP_034967447.1, WP_034966737.1, WP_034969811.1, WP_034968912.1, WP_034970483.1